A KEGG organism pathway
Organism: Cotesia glomerata (Eukaryotes > Animals > Insects > Hymenoptera)
The steps and any description are KEGG's general ones. This genome's genes are matched to them by orthology.
Only part of this genome's gene assignments is listed here.

Genes:
- 123274578: arsenite/tail-anchored protein-transporting ATPase [K01551; EC 7.3.2.7, 7.3.-.-]
- Srp14 (123274621): signal recognition particle subunit SRP14 [K03104]
- Srp19 (123265922): signal recognition particle subunit SRP19 [K03105]
- Srp54k (123272105): signal recognition particle subunit SRP54 [K03106; EC 3.6.5.4]
- Srp68 (123258421): signal recognition particle subunit SRP68 [K03107]
- Srp72 (123271498): signal recognition particle subunit SRP72 [K03108]
- Srp9 (123269288): signal recognition particle subunit SRP9 [K03109]
- OXA1L (123260417): YidC/Oxa1 family membrane protein insertase [K03217]
- 123264327: protein transport protein SEC61 subunit gamma and related proteins [K07342]
- Sec61beta (123273670): protein transport protein SEC61 subunit beta [K09481]
- Hsc70-3 (123272580): endoplasmic reticulum chaperone BiP [K09490; EC 5.6.1.10]
- Sec63 (123265622): translocation protein SEC63 [K09540]
- 123259708: mitochondrial inner membrane protease subunit 2 [K09648; EC 3.4.21.-]
- Sec61alpha (123260465): protein transport protein SEC61 subunit alpha [K10956]
- SrpRbeta (123271061): signal recognition particle receptor subunit beta [K12272]
- Trp1 (123264964): translocation protein SEC62 [K12275]
- Spase12 (123267588): signal peptidase complex subunit 1 [K12946; EC 3.4.-.-]
- Spase25 (123265224): signal peptidase complex subunit 2 [K12947; EC 3.4.-.-]
- Spase22-23 (123264234): signal peptidase complex subunit 3 [K12948; EC 3.4.-.-]
- twr (123263174): signal peptidase I [K13280; EC 3.4.21.89]
- SrpRalpha (123263187): signal recognition particle receptor subunit alpha [K13431]
- 123268526: small glutamine-rich tetratricopeptide repeat-containing protein alpha [K16365]
- 123271303: tail-anchored protein insertion receptor [K22384]
- 123258606: Golgi to ER traffic protein 4 [K23387]
- 123262201: ubiquitin-like protein 4 [K23388]
- 123259321: large proline-rich protein BAG6 [K23390]
- 123262895: SRP-independent targeting protein 2 [K27164]

This pathway is Protein export - Cotesia glomerata.
KEGG pathway cglo03060
Class: Genetic Information Processing > Folding, sorting and degradation

The protein export is the active transport of proteins from the cytoplasm to the exterior of the cell, or to the periplasmic compartment in Gram-negative bacteria. The sec dependent pathway is the general protein export system that transports newly synthesized proteins into or across the cell membrane. The translocation channel is formed from a conserved trimeric membrane protein complex, called the Sec61/SecY complex. The twin-arginine translocation (Tat) pathway is another protein transport system that transports folded proteins in bacteria, archaea, and chloroplasts. Many Tat systems comprise three functionally different membrane proteins, TatA, TatB, and TatC, but TatA and TatE seem to have overlapping functions, with TatA having by far the more important role.
